# Folate biosynthesis - Streptococcus vestibularis
KEGG pathway svb00790
Organism: Streptococcus vestibularis (Prokaryotes > Bacteria > Bacilli > Streptococcus)
Genes are placed on KEGG's reference pathway by orthology. The organism may not use every step.
Class: Metabolism > Metabolism of cofactors and vitamins

PreQ1 biosynthesis, GTP => 7-Aminomethyl-7-deazaguanine (module M00988, complete in this genome)
1. GTP => Formamidopyrimidine nucleoside triphosphate. GTP + H2O <=> Formamidopyrimidine nucleoside triphosphate (R00428, EC 3.5.4.16). Catalysed by GTP cyclohydrolase IA: folE (NCTC12167_01471).
2. Formamidopyrimidine nucleoside triphosphate => 2,5-Diaminopyrimidine nucleoside triphosphate. Formamidopyrimidine nucleoside triphosphate + H2O <=> 2,5-Diaminopyrimidine nucleoside triphosphate + Formate (R05046, EC 3.5.4.16). Catalysed by GTP cyclohydrolase IA: folE.
3. 2,5-Diaminopyrimidine nucleoside triphosphate <=> 2,5-Diamino-6-(5'-triphosphoryl-3',4'-trihydroxy-2'-oxopentyl)-amino-4-oxopyrimidine (R05048, EC 3.5.4.16). Catalysed by GTP cyclohydrolase IA: folE.
4. 2,5-Diamino-6-(5'-triphosphoryl-3',4'-trihydroxy-2'-oxopentyl)-amino-4-oxopyrimidine => 7,8-Dihydroneopterin 3'-triphosphate. 7,8-Dihydroneopterin 3'-triphosphate + H2O <=> 2,5-Diamino-6-(5'-triphosphoryl-3',4'-trihydroxy-2'-oxopentyl)-amino-4-oxopyrimidine (R04639, EC 3.5.4.16). Catalysed by GTP cyclohydrolase IA: folE.
5. 7,8-Dihydroneopterin 3'-triphosphate => 6-Carboxy-5,6,7,8-tetrahydropterin. 7,8-Dihydroneopterin 3'-triphosphate + H2O <=> 6-Carboxy-5,6,7,8-tetrahydropterin + Acetaldehyde + Triphosphate (R09959, EC 4.1.2.50). Catalysed by 6-pyruvoyltetrahydropterin/6-carboxytetrahydropterin synthase: ptpS (NCTC12167_00834).
6. 6-Carboxy-5,6,7,8-tetrahydropterin => 7-Carboxy-7-carbaguanine. 6-Carboxy-5,6,7,8-tetrahydropterin <=> 7-Carboxy-7-carbaguanine + Ammonia (R10002, EC 4.3.99.3). Catalysed by 7-carboxy-7-deazaguanine synthase: queE (NCTC12167_00835).
7. 7-Carboxy-7-carbaguanine => 7-Cyano-7-carbaguanine. 2 ATP + Ammonia + 7-Carboxy-7-carbaguanine <=> 2 AMP + 2 Diphosphate + 7-Cyano-7-carbaguanine (R09978, EC 6.3.4.20). Catalysed by 7-cyano-7-deazaguanine synthase: queC (NCTC12167_00833).
8. 7-Cyano-7-carbaguanine => 7-Aminomethyl-7-carbaguanine. 7-Aminomethyl-7-carbaguanine + 2 NADP+ <=> 7-Cyano-7-carbaguanine + 2 NADPH + 2 H+ (R07605, EC 1.7.1.13). Catalysed by 7-cyano-7-deazaguanine reductase: queF (NCTC12167_00836).

Tetrahydrofolate biosynthesis, GTP => THF (module M00126, partly present)
1. GTP => Formamidopyrimidine nucleoside triphosphate. Reaction R00428 (folE), as in step 1 of module M00988.
2. Formamidopyrimidine nucleoside triphosphate => 2,5-Diaminopyrimidine nucleoside triphosphate. Reaction R05046 (folE), as in step 2 of module M00988.
3. 2,5-Diaminopyrimidine nucleoside triphosphate => 2,5-Diamino-6-(5'-triphosphoryl-3',4'-trihydroxy-2'-oxopentyl)-amino-4-oxopyrimidine. Reaction R05048 (folE), as in step 3 of module M00988.
4. 2,5-Diamino-6-(5'-triphosphoryl-3',4'-trihydroxy-2'-oxopentyl)-amino-4-oxopyrimidine => 7,8-Dihydroneopterin 3'-triphosphate. Reaction R04639 (folE), as in step 4 of module M00988.
5. 7,8-Dihydroneopterin 3'-triphosphate => Dihydroneopterin phosphate. Reaction R04638. No gene is listed for this step.
6. Dihydroneopterin phosphate => 7,8-Dihydroneopterin. Reaction R04621. No gene is listed for this step.
7. 7,8-Dihydroneopterin => 6-(Hydroxymethyl)-7,8-dihydropterin. 7,8-Dihydroneopterin <=> Glycolaldehyde + 6-(Hydroxymethyl)-7,8-dihydropterin (R03504, EC 4.1.2.25). Catalysed by 7,8-dihydroneopterin aldolase/epimerase/oxygenase: folQ (NCTC12167_01468).
8. 6-(Hydroxymethyl)-7,8-dihydropterin => 6-Hydroxymethyl-7,8-dihydropterin diphosphate. ATP + 6-(Hydroxymethyl)-7,8-dihydropterin <=> AMP + 6-Hydroxymethyl-7,8-dihydropterin diphosphate (R03503, EC 2.7.6.3). Catalysed by 2-amino-4-hydroxy-6-hydroxymethyldihydropteridine diphosphokinase: folK (NCTC12167_01467).
9. From the product of step 7: 6-(Hydroxymethyl)-7,8-dihydropterin => Dihydropteroate. 6-(Hydroxymethyl)-7,8-dihydropterin + 4-Aminobenzoate <=> Dihydropteroate + H2O (R03066, EC 2.5.1.15). Catalysed by dihydropteroate synthase: folP (NCTC12167_01470).
10. From the product of step 8: 6-Hydroxymethyl-7,8-dihydropterin diphosphate => Dihydropteroate. 6-Hydroxymethyl-7,8-dihydropterin diphosphate + 4-Aminobenzoate <=> Diphosphate + Dihydropteroate (R03067, EC 2.5.1.15). Catalysed by dihydropteroate synthase: folP.
11. Dihydropteroate => Dihydrofolate. ATP + Dihydropteroate + L-Glutamate <=> ADP + Orthophosphate + Dihydrofolate (R02237, EC 6.3.2.12, 6.3.2.17). Catalysed by dihydrofolate synthase / folylpolyglutamate synthase: folC (NCTC12167_00453), fgs (NCTC12167_01483).
12. Dihydrofolate <=> Tetrahydrofolate. Tetrahydrofolate + NAD+ <=> Dihydrofolate + NADH + H+ (R00936, EC 1.5.1.3). Catalysed by dihydrofolate reductase: folA (NCTC12167_00611). Alternatively: Tetrahydrofolate + NADP+ <=> Dihydrofolate + NADPH + H+ (R00939, EC 1.5.1.3). Catalysed by dihydrofolate reductase: folA.

Further reactions
7,8-Dihydroneopterin 3'-triphosphate => 6-Pyruvoyltetrahydropterin. 7,8-Dihydroneopterin 3'-triphosphate <=> 6-Pyruvoyltetrahydropterin + Triphosphate (R04286, EC 4.2.3.12). Catalysed by 6-pyruvoyltetrahydropterin/6-carboxytetrahydropterin synthase: ptpS.
7,8-Dihydroneopterin => 7,8-Dihydroxanthopterin. 7,8-Dihydroneopterin + Oxygen <=> 7,8-Dihydroxanthopterin + Formate + Glycolaldehyde (R11037, EC 1.13.11.81). Catalysed by 7,8-dihydroneopterin aldolase/epimerase/oxygenase: folQ.
7,8-Dihydroneopterin <=> 7,8-Dihydromonapterin (R11073, EC 5.1.99.8). Catalysed by 7,8-dihydroneopterin aldolase/epimerase/oxygenase: folQ.
Dihydrofolate <=> Folate. Dihydrofolate + NAD+ <=> Folate + NADH + H+ (R02235, EC 1.5.1.3). Catalysed by dihydrofolate reductase: folA.
Folate => Tetrahydrofolate. Tetrahydrofolate + 2 NAD+ <=> Folate + 2 NADH + 2 H+ (R00937, EC 1.5.1.3). Catalysed by dihydrofolate reductase: folA.
Tetrahydrofolate <=> THF-L-glutamate. ATP + Tetrahydrofolate + L-Glutamate <=> ADP + Orthophosphate + THF-L-glutamate (R00942, EC 6.3.2.17). Catalysed by dihydrofolate synthase / folylpolyglutamate synthase: folC, fgs.
Folate => Tetrahydrofolate. Tetrahydrofolate + 2 NADP+ <=> Folate + 2 NADPH + 2 H+ (R00940, EC 1.5.1.3). Catalysed by dihydrofolate reductase: folA.
Dihydrofolate <=> Folate. Dihydrofolate + NADP+ <=> Folate + NADPH + H+ (R02236, EC 1.5.1.3). Catalysed by dihydrofolate reductase: folA.
7,8-Dihydrobiopterin => Tetrahydrobiopterin. Tetrahydrobiopterin + NADP+ <=> 7,8-Dihydrobiopterin + NADPH + H+ (R11765, EC 1.5.1.3). Catalysed by dihydrofolate reductase: folA.
Chorismate => 4-Amino-4-deoxychorismate. Chorismate + L-Glutamine <=> 4-Amino-4-deoxychorismate + L-Glutamate (R01716, EC 2.6.1.85). Catalysed by para-aminobenzoate synthetase / 4-amino-4-deoxychorismate lyase: pabB (NCTC12167_00805).
4-Amino-4-deoxychorismate => 4-Aminobenzoate. 4-Amino-4-deoxychorismate <=> 4-Aminobenzoate + Pyruvate (R05553, EC 4.1.3.38). Catalysed by para-aminobenzoate synthetase / 4-amino-4-deoxychorismate lyase: pabB.
THF-polyglutamate <=> THF-polyglutamate. ATP + THF-polyglutamate(n) + L-Glutamate <=> ADP + Orthophosphate + THF-polyglutamate(n+1) (R04241, EC 6.3.2.17). Catalysed by dihydrofolate synthase / folylpolyglutamate synthase: folC, fgs.

Modules complete in this genome
PreQ1 biosynthesis, GTP => 7-Aminomethyl-7-deazaguanine (M00988)
